TRAPPC4: predicted functional interactions
Reactome functional interaction network. Organism: Homo sapiens.

TRAPPC4 has a predicted functional interaction (classifier score) with TRAPPC2 (0.92), TRAPPC3L (0.98).